Organism: Cedecea neteri SSMD04, genome GCF_000757825.1 (Gammaproteobacteria); 20 of 21 orthologous groups of one pathway present.

- RpsA, Ribosomal protein S1 (COG0539): JT31_RS05010 (WP_038474035.1, 557 aa)
- RpsB, Ribosomal protein S2 (COG0052): JT31_RS08235 (WP_038475450.1, 241 aa)
- RpsC, Ribosomal protein S3 (COG0092): JT31_RS13965 (WP_006817277.1, 232 aa)
- RpsD, Ribosomal protein S4 or related protein (COG0522): JT31_RS14055 (WP_038478242.1, 206 aa)
- RpsE, Ribosomal protein S5 (COG0098): JT31_RS14020 (WP_038478233.1, 166 aa)
- RpsF, Ribosomal protein S6 (COG0360): JT31_RS09765 (WP_038476158.1, 131 aa)
- RpsG, Ribosomal protein S7 (COG0049): JT31_RS13900 (WP_008457106.1, 156 aa)
- RpsH, Ribosomal protein S8 (COG0096): JT31_RS14005 (WP_008457173.1, 130 aa)
- RpsI, Ribosomal protein S9 (COG0103): JT31_RS14375 (WP_000829818.1, 130 aa)
- RpsJ, Ribosomal protein S10 (COG0051): JT31_RS13930 (WP_001181005.1, 103 aa)
- RpsK, Ribosomal protein S11 (COG0100): JT31_RS14050 (WP_008457192.1, 129 aa)
- RpsL, Ribosomal protein S12 (COG0048): JT31_RS13895 (WP_008457105.1, 124 aa)
- RpsN, Ribosomal protein S14 (COG0199): JT31_RS14000 (WP_038478228.1, 101 aa)
- RpsO, Ribosomal protein S15P/S13E (COG0184): JT31_RS14640 (WP_002434239.1, 89 aa)
- RpsP, Ribosomal protein S16 (COG0228): JT31_RS16885 (WP_038479704.1, 82 aa)
- RpsQ, Ribosomal protein S17 (COG0186): JT31_RS13980 (WP_008457160.1, 84 aa)
- RpsR, Ribosomal protein S18 (COG0238): JT31_RS09755 (WP_000135199.1, 75 aa)
- RpsS, Ribosomal protein S19 (COG0185): JT31_RS13955 (WP_001138115.1, 92 aa)
- RpsT, Ribosomal protein S20 (COG0268): JT31_RS08845 (WP_008461694.1, 87 aa)
- RpsU, Ribosomal protein S21 (COG0828): JT31_RS09235 (WP_001144069.1, 71 aa)
Not found in this genome: RpsM (COG0099)

Pathway or system: Ribosome 30S subunit.
